D-serine degradation

Organism: Cajanus Cajan
Source: PigeonpeaCyc enzyme list, placed on PMN pathways by enzyme name (computationally predicted pathway/genome database)

Reactions in order:
1. D-serine => 2-aminoprop-2-enoate + H2O (RXN-15581)
   enzyme: D-serine ammonia-lyase (pyruvate-forming), encoded by CAJAN_11523.1
2. 2-aminoprop-2-enoate => 2-iminopropanoate (RXN-15124; spontaneous)
3. 2-iminopropanoate + H2O => pyruvate + ammonium (EC 3.5.99.10; RXN-15127; spontaneous)
   enzyme: 2-iminopropanoate deaminase, encoded by CAJAN_47658.1, CAJAN_47851.1, CAJAN_05880.1

Genes (4): CAJAN_11523.1, CAJAN_47658.1, CAJAN_47851.1, CAJAN_05880.1

Identifier: PWY0-1535
Pathway class: D-Amino Acid Degradation
Part of: D-serine metabolism
Linked pathways: D-serine -> serine racemization
Evidence in the reference record: experimental
